Pathway: Citrate cycle (TCA cycle) - Panulirus ornatus (ornate spiny lobster)
KEGG pathway porn00020
Organism: Panulirus ornatus (ornate spiny lobster) (Eukaryotes > Animals > other Arthropods > Crustaceans)
Derived from the reference map by orthology, which does not show that the pathway is active here.
Only part of this genome's gene assignments is listed here.
Class: Metabolism > Carbohydrate metabolism

Citrate cycle, second carbon oxidation, 2-oxoglutarate => oxaloacetate (module M00011, complete in this genome)
1) 2-Oxoglutarate + Enzyme N6-(lipoyl)lysine => [Dihydrolipoyllysine-residue succinyltransferase] S-succinyldihydrolipoyllysine. 2-Oxoglutarate + Thiamin diphosphate <=> 3-Carboxy-1-hydroxypropyl-ThPP + CO2 (R00621, EC 1.2.4.2). Catalysed by 2-oxoglutarate dehydrogenase E1 component: Ogdh (139763819). Then: 3-Carboxy-1-hydroxypropyl-ThPP + Enzyme N6-(lipoyl)lysine <=> [Dihydrolipoyllysine-residue succinyltransferase] S-succinyldihydrolipoyllysine + Thiamin diphosphate (R03316, EC 1.2.4.2). Catalysed by 2-oxoglutarate dehydrogenase E1 component: Ogdh. Alternatively: 2-Oxoglutarate + Enzyme N6-(lipoyl)lysine <=> [Dihydrolipoyllysine-residue succinyltransferase] S-succinyldihydrolipoyllysine + CO2 (R01700, EC 1.2.4.2). Catalysed by 2-oxoglutarate dehydrogenase E1 component: Ogdh.
2) [Dihydrolipoyllysine-residue succinyltransferase] S-succinyldihydrolipoyllysine <=> Succinyl-CoA + Enzyme N6-(dihydrolipoyl)lysine. Succinyl-CoA + Enzyme N6-(dihydrolipoyl)lysine <=> CoA + [Dihydrolipoyllysine-residue succinyltransferase] S-succinyldihydrolipoyllysine (R02570, EC 2.3.1.61). Catalysed by 2-oxoglutarate dehydrogenase E2 component (dihydrolipoamide succinyltransferase): 139751631.
3) Enzyme N6-(dihydrolipoyl)lysine <=> Enzyme N6-(lipoyl)lysine. Enzyme N6-(dihydrolipoyl)lysine + NAD+ <=> Enzyme N6-(lipoyl)lysine + NADH + H+ (R07618, EC 1.8.1.4). Catalysed by dihydrolipoyl dehydrogenase: 139760784.
4) Succinyl-CoA <=> Succinate. GTP + Succinate + CoA <=> GDP + Orthophosphate + Succinyl-CoA (R00432, EC 6.2.1.4). Catalysed by succinyl-CoA synthetase alpha subunit: Scsalpha1 (139747438); succinyl-CoA synthetase beta subunit: ScsbetaG (139753184), ScsbetaA (139753498). Alternatively: ITP + Succinate + CoA <=> IDP + Orthophosphate + Succinyl-CoA (R00727, EC 6.2.1.4). Catalysed by succinyl-CoA synthetase alpha subunit: Scsalpha1; succinyl-CoA synthetase beta subunit: ScsbetaG, ScsbetaA.
5) Succinate <=> Fumarate. Quinone + Succinate <=> Hydroquinone + Fumarate (R02164, EC 1.3.5.1). Catalysed by succinate dehydrogenase (ubiquinone) flavoprotein subunit: SdhA (139758117); succinate dehydrogenase (ubiquinone) iron-sulfur subunit: SdhB (139758186); succinate dehydrogenase (ubiquinone) cytochrome b560 subunit: 139751570; succinate dehydrogenase (ubiquinone) membrane anchor subunit: SdhD (139758303).
6) Fumarate <=> (S)-Malate. (S)-Malate <=> Fumarate + H2O (R01082, EC 4.2.1.2). Catalysed by fumarate hydratase, class II: 139761703.
7) (S)-Malate <=> Oxaloacetate. (S)-Malate + NAD+ <=> Oxaloacetate + NADH + H+ (R00342, EC 1.1.1.37). Catalysed by malate dehydrogenase: Mdh1 (139749722); malate dehydrogenase: Mdh2 (139761396).

Citrate cycle, first carbon oxidation, oxaloacetate => 2-oxoglutarate (module M00010, complete in this genome)
1) Oxaloacetate + Acetyl-CoA <=> Citrate. Citrate + CoA <=> Acetyl-CoA + H2O + Oxaloacetate (R00351, EC 2.3.3.1). Catalysed by citrate synthase: kdn (139761317).
2) Citrate <=> Isocitrate. Reaction R01325 then R01900 or R01324.
3) Isocitrate => 2-Oxoglutarate. Isocitrate + NADP+ <=> Oxalosuccinate + NADPH + H+ (R01899, EC 1.1.1.42). Catalysed by isocitrate dehydrogenase: 139751998, Idh (139764650). Then: Oxalosuccinate <=> 2-Oxoglutarate + CO2 (R00268, EC 1.1.1.42). Catalysed by isocitrate dehydrogenase: 139751998, Idh. Alternatively: Isocitrate + NADP+ <=> 2-Oxoglutarate + CO2 + NADPH + H+ (R00267, EC 1.1.1.42). Catalysed by isocitrate dehydrogenase: 139751998, Idh. Alternatively: Isocitrate + NAD+ <=> 2-Oxoglutarate + CO2 + NADH + H+ (R00709, EC 1.1.1.41). Catalysed by isocitrate dehydrogenase (NAD+): 139748439.

Pyruvate oxidation, pyruvate => acetyl-CoA (module M00307, complete in this genome)
1) Pyruvate + Thiamin diphosphate => 2-(alpha-Hydroxyethyl)thiamine diphosphate. Pyruvate + Thiamin diphosphate <=> 2-(alpha-Hydroxyethyl)thiamine diphosphate + CO2 (R00014, EC 1.2.4.1). Catalysed by pyruvate dehydrogenase E1 component subunit alpha: 139746587; pyruvate dehydrogenase E1 component subunit beta: Pdhb (139752102).
2) 2-(alpha-Hydroxyethyl)thiamine diphosphate + Enzyme N6-(lipoyl)lysine <=> [Dihydrolipoyllysine-residue acetyltransferase] S-acetyldihydrolipoyllysine + Thiamin diphosphate (R03270, EC 1.2.4.1). Catalysed by pyruvate dehydrogenase E1 component subunit alpha: 139746587; pyruvate dehydrogenase E1 component subunit beta: Pdhb.
3) [Dihydrolipoyllysine-residue acetyltransferase] S-acetyldihydrolipoyllysine <=> Acetyl-CoA + Enzyme N6-(dihydrolipoyl)lysine. Acetyl-CoA + Enzyme N6-(dihydrolipoyl)lysine <=> CoA + [Dihydrolipoyllysine-residue acetyltransferase] S-acetyldihydrolipoyllysine (R02569, EC 2.3.1.12). Catalysed by pyruvate dehydrogenase E2 component (dihydrolipoyllysine-residue acetyltransferase): 139762427, muc (139764827).
  Alternative to steps 1-3: Pyruvate => Acetyl-CoA. Pyruvate + CoA + NAD+ <=> Acetyl-CoA + CO2 + NADH + H+ (R00209, EC 1.2.1.104). Catalysed by pyruvate dehydrogenase E1 component subunit alpha: 139746587; pyruvate dehydrogenase E1 component subunit beta: Pdhb; dihydrolipoyl dehydrogenase: 139760784; pyruvate dehydrogenase E2 component (dihydrolipoyllysine-residue acetyltransferase): 139762427, muc.
4) Enzyme N6-(dihydrolipoyl)lysine <=> Enzyme N6-(lipoyl)lysine. Reaction R07618 (139760784), as in step 3 of module M00011.

Further reactions
  Acetyl-CoA + Oxaloacetate <=> Citrate. ATP + Citrate + CoA <=> ADP + Orthophosphate + Acetyl-CoA + Oxaloacetate (R00352, EC 2.3.3.8). Catalysed by ATP citrate (pro-S)-lyase: ATPCL (139747324).
  Oxaloacetate => Phosphoenolpyruvate. GTP + Oxaloacetate <=> GDP + Phosphoenolpyruvate + CO2 (R00431, EC 4.1.1.32). Catalysed by phosphoenolpyruvate carboxykinase (GTP): 139765652, 139765653.
  Oxaloacetate => Phosphoenolpyruvate. ITP + Oxaloacetate <=> IDP + Phosphoenolpyruvate + CO2 (R00726, EC 4.1.1.32). Catalysed by phosphoenolpyruvate carboxykinase (GTP): 139765652, 139765653.
  Pyruvate => Oxaloacetate. ATP + Pyruvate + HCO3- <=> ADP + Orthophosphate + Oxaloacetate (R00344, EC 6.4.1.1). Catalysed by pyruvate carboxylase: PCB (139753365).

Modules complete in this genome
  Citrate cycle, first carbon oxidation, oxaloacetate => 2-oxoglutarate (M00010)
  Citrate cycle, second carbon oxidation, 2-oxoglutarate => oxaloacetate (M00011)
  Pyruvate oxidation, pyruvate => acetyl-CoA (M00307)
